Pathway: Pentose and glucuronate interconversions - Pseudomonas silesiensis
KEGG pathway psil00040
Organism: Pseudomonas silesiensis (Prokaryotes > Bacteria > other Gammaproteobacteria > Pseudomonas)
The steps and any description are KEGG's general ones. This genome's genes are matched to them by orthology.
Class: Metabolism > Carbohydrate metabolism

[Reactions]
* UDP-glucose <=> UDP-glucuronate. UDP-glucose + H2O + 2 NAD+ <=> UDP-glucuronate + 2 NADH + 2 H+ (R00286, EC 1.1.1.22). Catalysed by UDPglucose 6-dehydrogenase: PMA3_14760.
* Xylitol <=> D-Xylulose. Xylitol + NAD+ <=> D-Xylulose + NADH + H+ (R01896, EC 1.1.1.14). Catalysed by L-iditol 2-dehydrogenase: PMA3_16775.
* D-Xylulose <=> D-Xylulose 5-phosphate. ATP + D-Xylulose <=> ADP + D-Xylulose 5-phosphate (R01639, EC 2.7.1.17). Catalysed by xylulokinase: PMA3_13360.
* D-Glucose 1-phosphate => UDP-glucose. UTP + D-Glucose 1-phosphate <=> Diphosphate + UDP-glucose (R00289, EC 2.7.7.9). Catalysed by UTP--glucose-1-phosphate uridylyltransferase: PMA3_08420, PMA3_15940.
* 2,5-Dioxopentanoate => 2-Oxoglutarate. 2,5-Dioxopentanoate + NADP+ + H2O <=> 2-Oxoglutarate + NADPH + H+ (R00264, EC 1.2.1.26). Catalysed by 2,5-dioxopentanoate dehydrogenase: PMA3_19280, PMA3_16470, PMA3_16845, PMA3_15235, PMA3_22180.
* 2,5-Dioxopentanoate => 2-Oxoglutarate. 2,5-Dioxopentanoate + NAD+ + H2O <=> 2-Oxoglutarate + NADH + H+ (R11768, EC 1.2.1.-). Catalysed by alpha-ketoglutaric semialdehyde dehydrogenase: PMA3_10045, PMA3_16980, PMA3_25235.
* D-Ribulose 5-phosphate <=> D-Xylulose 5-phosphate (R01529, EC 5.1.3.1). Catalysed by ribulose-phosphate 3-epimerase: PMA3_27480.
